A KEGG organism pathway
Organism: Pseudodesulfovibrio sediminis (Prokaryotes > Bacteria > Thermodesulfobacteriota > Pseudodesulfovibrio)
Derived from the reference map by orthology, which does not show that the pathway is active here.

## Genes
fliE (PSDVSF_11230): flagellar hook-basal body complex protein FliE [K02408]
fliF (PSDVSF_11240): flagellar M-ring protein [K02409]
fliG (PSDVSF_11250): flagellar motor switch protein FliG [K02410]
fliI (PSDVSF_11270): flagellum-specific ATP synthase FliI [K02412; EC 7.4.2.8]
PSDVSF_26070: flagellar protein FliL [K02415]
fliM (PSDVSF_04540): flagellar motor switch protein FliM [K02416]
fliN (PSDVSF_26050): flagellar motor switch protein FliN [K02417]
fliP (PSDVSF_26030): flagellar biosynthetic protein FliP [K02419]
fliQ (PSDVSF_26020): flagellar biosynthetic protein FliQ [K02420]
PSDVSF_06410: flagellar biosynthetic protein FliR [K02421]
flhA (PSDVSF_06430): flagellar biosynthesis protein FlhA [K02400]
flhB (PSDVSF_06420): flagellar biosynthesis protein FlhB [K02401]
flgB (PSDVSF_11210): flagellar basal body rod protein FlgB [K02387]
flgC (PSDVSF_11220): flagellar basal-body rod protein FlgC [K02388]
flgD (PSDVSF_26350): basal-body rod modification protein FlgD [K02389]
flgE_1 (PSDVSF_08920): flagellar hook protein FlgE [K02390]
flgE_3 (PSDVSF_26340): flagellar hook protein FlgE [K02390]
PSDVSF_00480: flagellar basal-body rod protein FlgF [K02391]
flgG (PSDVSF_00490): flagellar basal-body rod protein FlgG [K02392]
flgH (PSDVSF_00520): flagellar L-ring protein [K02393]
flgI (PSDVSF_00530): flagellar P-ring protein [K02394]
PSDVSF_00560: flagellar hook-associated protein FlgK [K02396]
PSDVSF_00570: flagellar hook-associated protein 3 [K02397]
PSDVSF_08890: flagellin [K02406]
PSDVSF_26310: flagellin [K02406]
PSDVSF_35450: flagellin [K02406]
motA-2 (PSDVSF_01300): chemotaxis protein MotA [K02556]
pomA_1 (PSDVSF_03560): flagellar motor protein MotP [K02556]
motA-1 (PSDVSF_26100): chemotaxis protein MotA [K02556]
PSDVSF_05340: hypothetical protein [K02556]
pomA_2 (PSDVSF_18480): flagellar motor protein MotP [K02556]
PSDVSF_01310: motB protein [K02557]
PSDVSF_03570: chemotaxis protein MotB [K02557]
PSDVSF_00600: hypothetical protein [K02398]
rpoD (PSDVSF_04620): RNA polymerase sigma factor RpoD [K03086]
PSDVSF_00350: sigma-54-dependent Fis family transcriptional regulator [K10941]
rpoN (PSDVSF_04890): RNA polymerase sigma-54 factor [K03092]
fliA (PSDVSF_06460): RNA polymerase sigma factor [K02405]

The pathway described above: Flagellar assembly - Pseudodesulfovibrio sediminis
KEGG pathway psef02040
Class: Cellular Processes > Cell motility
